Organism: Vibrio vulnificus CMCP6. Proteins placed by automatic annotation (unreviewed entries).

Member: 3-hydroxyisobutyrate dehydrogenase (EC 1.1.1.31). Genes: mmsB (VV2_0489, A0A3Q0KY90)
  3-hydroxy-2-methylpropanoate + NAD(+) = 2-methyl-3-oxopropanoate + NADH + H(+) [RHEA:17681]

Pathway: L-valine degradation (amino-acid degradation) in Vibrio vulnificus CMCP6.
